Terpenoid backbone biosynthesis - Lederbergia lenta
KEGG pathway blen00900
Organism: Lederbergia lenta (Prokaryotes > Bacteria > Bacilli > Lederbergia)
The steps and any description are KEGG's general ones. This genome's genes are matched to them by orthology.
Class: Metabolism > Metabolism of terpenoids and polyketides

[C5 isoprenoid biosynthesis, non-mevalonate pathway (module M00096, partly present)]
1. D-Glyceraldehyde 3-phosphate + Pyruvate <=> 1-Deoxy-D-xylulose 5-phosphate. Pyruvate + D-Glyceraldehyde 3-phosphate <=> 1-Deoxy-D-xylulose 5-phosphate + CO2 (R05636, EC 2.2.1.7). Catalysed by 1-deoxy-D-xylulose-5-phosphate synthase: dxs (NCTC4824_01767).
2. 1-Deoxy-D-xylulose 5-phosphate => 2-C-Methyl-D-erythritol 4-phosphate. 2-C-Methyl-D-erythritol 4-phosphate + NADP+ <=> 1-Deoxy-D-xylulose 5-phosphate + NADPH + H+ (R05688, EC 1.1.1.267). Catalysed by 1-deoxy-D-xylulose-5-phosphate reductoisomerase: dxr (NCTC4824_02634).
3. 2-C-Methyl-D-erythritol 4-phosphate => 4-(Cytidine 5'-diphospho)-2-C-methyl-D-erythritol. 2-C-Methyl-D-erythritol 4-phosphate + CTP <=> 4-(Cytidine 5'-diphospho)-2-C-methyl-D-erythritol + Diphosphate (R05633, EC 2.7.7.60). Catalysed by 2-C-methyl-D-erythritol 4-phosphate cytidylyltransferase: ispD_1 (NCTC4824_00113).
4. 4-(Cytidine 5'-diphospho)-2-C-methyl-D-erythritol => 2-Phospho-4-(cytidine 5'-diphospho)-2-C-methyl-D-erythritol. 4-(Cytidine 5'-diphospho)-2-C-methyl-D-erythritol + ATP <=> 2-Phospho-4-(cytidine 5'-diphospho)-2-C-methyl-D-erythritol + ADP (R05634, EC 2.7.1.148). Catalysed by 4-diphosphocytidyl-2-C-methyl-D-erythritol kinase: ispE (NCTC4824_00056).
5. 2-Phospho-4-(cytidine 5'-diphospho)-2-C-methyl-D-erythritol => 2-C-Methyl-D-erythritol 2,4-cyclodiphosphate. 2-Phospho-4-(cytidine 5'-diphospho)-2-C-methyl-D-erythritol <=> 2-C-Methyl-D-erythritol 2,4-cyclodiphosphate + CMP (R05637, EC 4.6.1.12). Catalysed by 2-C-methyl-D-erythritol 2,4-cyclodiphosphate synthase: ispF (NCTC4824_00114).
6. 2-C-Methyl-D-erythritol 2,4-cyclodiphosphate => 1-Hydroxy-2-methyl-2-butenyl 4-diphosphate. 2-C-Methyl-D-erythritol 2,4-cyclodiphosphate + 2 Reduced ferredoxin <=> 1-Hydroxy-2-methyl-2-butenyl 4-diphosphate + H2O + 2 Oxidized ferredoxin (R08689, EC 1.17.7.1). Catalysed by (E)-4-hydroxy-3-methylbut-2-enyl-diphosphate synthase: ispG (NCTC4824_01688). Alternatively: 1-Hydroxy-2-methyl-2-butenyl 4-diphosphate + H2O + Oxidized flavodoxin <=> 2-C-Methyl-D-erythritol 2,4-cyclodiphosphate + Reduced flavodoxin (R10859, EC 1.17.7.3). Catalysed by (E)-4-hydroxy-3-methylbut-2-enyl-diphosphate synthase: ispG.
7. 1-Hydroxy-2-methyl-2-butenyl 4-diphosphate => Isopentenyl diphosphate. 1-Hydroxy-2-methyl-2-butenyl 4-diphosphate + 2 Reduced ferredoxin + 2 H+ <=> Isopentenyl diphosphate + 2 Oxidized ferredoxin + H2O (R05884, EC 1.17.7.4). Catalysed by 4-hydroxy-3-methylbut-2-en-1-yl diphosphate reductase: ispH (NCTC4824_01679).
8. Isopentenyl diphosphate <=> Dimethylallyl diphosphate. Reaction R01123. No gene is listed for this step.

[C10-C20 isoprenoid biosynthesis, bacteria (module M00364, partly present)]
1. Dimethylallyl diphosphate + Isopentenyl diphosphate => Geranyl diphosphate. Dimethylallyl diphosphate + Isopentenyl diphosphate <=> Diphosphate + Geranyl diphosphate (R01658, EC 2.5.1.1). Catalysed by geranylgeranyl diphosphate synthase, type II: NCTC4824_01764.
2. Geranyl diphosphate + Isopentenyl diphosphate => trans,trans-Farnesyl diphosphate. Geranyl diphosphate + Isopentenyl diphosphate <=> Diphosphate + trans,trans-Farnesyl diphosphate (R02003, EC 2.5.1.10). Catalysed by geranylgeranyl diphosphate synthase, type II: NCTC4824_01764.
3. trans,trans-Farnesyl diphosphate + Isopentenyl diphosphate => Geranylgeranyl diphosphate. trans,trans-Farnesyl diphosphate + Isopentenyl diphosphate <=> Diphosphate + Geranylgeranyl diphosphate (R02061, EC 2.5.1.29). Catalysed by geranylgeranyl diphosphate synthase, type II: NCTC4824_01764.

[Further reactions]
Acetyl-CoA <=> Acetoacetyl-CoA. 2 Acetyl-CoA <=> CoA + Acetoacetyl-CoA (R00238, EC 2.3.1.9). Catalysed by acetyl-CoA C-acetyltransferase: NCTC4824_01063, mmgA (NCTC4824_03907).
1-Hydroxy-2-methyl-2-butenyl 4-diphosphate => Dimethylallyl diphosphate. Dimethylallyl diphosphate + 2 Oxidized ferredoxin + H2O <=> 1-Hydroxy-2-methyl-2-butenyl 4-diphosphate + 2 Reduced ferredoxin + 2 H+ (R08210, EC 1.17.7.4). Catalysed by 4-hydroxy-3-methylbut-2-en-1-yl diphosphate reductase: ispH.
trans,trans-Farnesyl diphosphate => di-trans,poly-cis-Undecaprenyl diphosphate. trans,trans-Farnesyl diphosphate + 8 Isopentenyl diphosphate <=> di-trans,poly-cis-Undecaprenyl diphosphate + 8 Diphosphate (R06447, EC 2.5.1.31). Catalysed by undecaprenyl diphosphate synthase: uppS (NCTC4824_02636).
trans,trans-Farnesyl diphosphate => all-trans-Heptaprenyl diphosphate. trans,trans-Farnesyl diphosphate + 4 Isopentenyl diphosphate <=> all-trans-Heptaprenyl diphosphate + 4 Diphosphate (R09247, EC 2.5.1.30). Catalysed by heptaprenyl diphosphate synthase component 1: hepS (NCTC4824_01941); heptaprenyl diphosphate synthase component 2: hepT (NCTC4824_01943).
